EMBL GEMs Piscirickettsia litoralis Y2, a genome-scale metabolic model of Piscirickettsia litoralis Y2: subsystems with one or two reactions
The model file names no subsystems; reactions are grouped by the subsystem or pathway that their identifiers have in BiGG, VMH, KEGG or MetaCyc, so a group may be only a fragment of its pathway.

1. 3-oxoadipyl-CoA thiolase, EC 2.3.1.174
   CoA + 3-Oxoadipyl-CoA -> Acetyl-CoA + Succinyl-CoA  (cytosol)
   Genes: WP_069311757.1 or WP_069312676.1
Subsystem: Benzoate degradation

1. Phosphoacetylglucosamine mutase, EC 5.4.2.3
   N-Acetyl-D-glucosamine 6-phosphate <-> N-Acetyl-D-glucosamine 1-phosphate  (cytosol)
Subsystem: Aminosugars metabolism

1. Acyl-CoA dehydrogenase (hexanoyl-CoA), EC 1.3.1.44
   H+ + Trans-Hex-2-enoyl-CoA + NADH -> Hexanoyl-CoA (n-C6:0CoA) + NAD+  (cytosol)
   Genes: WP_077216931.1
Subsystem: Fatty Acid Degradation

1. Acylphosphatase (2), EC 3.6.1.7
   Acetyl phosphate + H2O -> Acetate + H+ + Phosphate  (cytosol)
   Genes: WP_069313850.1
Subsystem: Pyruvate Met

1. 4 amino 5 hydroxymethyl 2 methylpyrimidine synthetase
   5-amino-1-(5-phospho-D-ribosyl)imidazole + H2O -> 4-Amino-5-hydroxymethyl-2-methylpyrimidine + Glycolaldehyde + 0.5 O2 + Phosphate  (cytosol)
   Genes: WP_069312979.1
Subsystem: Coenzymes and prosthetic groups

1. Phosphoribosylaminoimidazole carboxylase, EC 4.1.1.21
   5-amino-1-(5-phospho-D-ribosyl)imidazole + CO2 <-> 5-amino-1-(5-phospho-D-ribosyl)imidazole-4-carboxylate + H+  (cytosol)
   Genes: WP_069312887.1 and WP_069312888.1
Subsystem: IMP Biosynthesis

1. Pyruvate dehydrogenase (dihydrolipoamide dehydrogenase) reversible, EC 1.8.1.4
   NAD+ + Dihydrolipoamide -> H+ + NADH + Lipoamide  (cytosol)
   Genes: WP_069313731.1
2. Oxoglutarate dehydrogenase (lipoamide), EC 1.2.4.2
   2-Oxoglutarate + H+ + Lipoamide <-> CO2 + S Succinyldihydrolipoamide  (cytosol)
   Genes: WP_069312481.1
Subsystem: TCA cycle

1. Aldehyde dehydrogenase  formaldehyde  NAD, EC 1.2.1.46
   Formaldehyde + H2O + NAD+ -> Formate + 2 H+ + NADH  (cytosol)
   Genes: WP_069313132.1
Subsystem: Redox Metabolism

1. Allantoin transport in via proton symport
   Allantoin [extracellular space] + H+ [extracellular space] <-> Allantoin [cytosol] + H+ [cytosol]
Subsystem: Purine metabolism

1. Beta-glucosidase, EC 3.2.1.74
   H2O + Cellobiose -> 2 D-Glucose  (cytosol)
   Genes: WP_069313360.1
Subsystem: Starch and sucrose metabolism

1. Benzoylsuccinyl-CoA thiolase
   CoA + 4 H+ + O-Succinylbenzoyl-CoA <-> Succinyl-CoA + Benzoyl-CoA  (cytosol)
2. Succinyl:benzoate CoA transferase
   4 H+ + Succinyl-CoA + Benzoate <-> Succinate + Benzoyl-CoA  (cytosol)
Subsystem: Aromatic Compound degradation

1. Choline dehydrogenase, EC 1.1.1.1
   Choline + NAD+ -> Betaine aldehyde + H+ + NADH  (cytosol)
   Genes: WP_069313768.1
2. D amino acid oxidase, EC 1.4.3.3
   D-Alanine + H2O + O2 -> Hydrogen peroxide + Ammonium + Pyruvate  (cytosol)
   Genes: WP_069312222.1
Subsystem: Other Amino Acid Metabolism

1. DCTP deaminase, EC 3.5.4.13
   CTP + H+ + H2O -> Ammonium + UTP  (cytosol)
   Genes: WP_069311547.1
Subsystem: Pyrimidine metabolism

1. Dihydroneopterin aldolase
   Dihydroneopterin -> Glycolaldehyde + 2 Amino 4 hydroxy 6 hydroxymethyl 7 8 dihydropteridine  (cytosol)
2. Dihydropteroate synthase
   4-Aminobenzoate + 2 Amino 4 hydroxy 6 hydroxymethyl 7 8 dihydropteridine -> Dihydropteroate + H2O  (cytosol)
   Genes: WP_077216852.1
Subsystem: Folate biosynthesis

1. DHORD3, EC 1.3.3.1
   (S)-Dihydroorotate + Menaquinone 6 <-> Orotate + Menaquinol 6  (cytosol)
Subsystem: UTP/CTP de novo Synthesis

1. GTP cyclohydrolase II
   GTP + 3 H2O -> Formate + 2 H+ + Diphosphate + 2 5 Diamino 6 hydroxy 4 5 phosphoribosylamino pyrimidine  (cytosol)
   Genes: WP_069313476.1
2. Diaminohydroxyphosphoribosylaminopyrimidine deaminase
   H+ + H2O + 2 5 Diamino 6 hydroxy 4 5 phosphoribosylamino pyrimidine -> 5-Amino-6-(5'-phosphoribosylamino)uracil + Ammonium  (cytosol)
   Genes: WP_069313895.1
Subsystem: Riboflavin metabolism

1. Decaprenyl synthase, EC 2.5.1.91
   Farnesyl diphosphate + 7 Isopentenyl diphosphate -> 7 Diphosphate + All trans Decaprenyl diphosphate  (cytosol)
   Genes: WP_069313431.1
2. Undecaprenyl-diphosphate synthase
   Isopentenyl diphosphate + All trans Decaprenyl diphosphate -> Diphosphate + Undecaprenyl diphosphate  (cytosol)
   Genes: WP_069313431.1
Subsystem: Polyprenyl Metabolism

1. Quinon:iron(III) oxidoreductase
   2 Fe3+ [extracellular space] + Ubiquinol [cytosol] -> 2 Fe2+ [extracellular space] + 2 H+ [extracellular space] + Ubiquinone [cytosol]
2. NADH dehydrogenase
   3 H+ [cytosol] + NADH [cytosol] + Ubiquinone [cytosol] -> NAD+ [cytosol] + 2 H+ [extracellular space] + Ubiquinol [cytosol]
   Genes: WP_069312693.1 or WP_069312870.1
Subsystem: Energy Metabolism

1. 4-aminobutyrate/glutamate antiport
   4-Aminobutanoate [cytosol] + L-Glutamate [extracellular space] <-> L-Glutamate [cytosol] + 4-Aminobutanoate [extracellular space]
   Genes: WP_069312738.1
Subsystem: Putative Transporters

1. Glyoxalate carboligase, EC 4.1.1.47
   2 Glyoxylate + H+ -> CO2 + 2 Hydroxy 3 oxopropanoate  (cytosol)
2. 2 hydroxy 3 oxopropionate reductase  NAD, EC 1.1.1, 1.1.1.60
   (R)-Glycerate + NAD+ <-> H+ + NADH + 2 Hydroxy 3 oxopropanoate  (cytosol)
   Genes: WP_069313913.1
Subsystem: Carbohydrates and related molecules

1. D-Glyceraldehyde dehydrogenase, EC 1.2.1.3
   D-Glyceraldehyde + H2O + NAD+ -> (R)-Glycerate + 2 H+ + NADH  (cytosol)
   Genes: WP_069313132.1
Subsystem: Glycerolipid metabolism

1. HCO3 equilibration reaction, EC 4.2.1.1
   CO2 + H2O <-> H+ + Bicarbonate  (cytosol)
   Genes: WP_069311902.1 (can also be spontaneous)
Subsystem: Butanoate metabolism

1. Lactate dehydrogenase
   Menaquinol 8 + 2 Pyruvate + Dihydrolipoyl carrier protein LarG <-> 2 D-Lactate + Menaquinone 8 + Lipoyl carrier protein LarG  (cytosol)
Subsystem: Anaplerotic Pathway

1. LDH D1
   D-Lactate + Menaquinone 6 -> Pyruvate + Menaquinol 6  (cytosol)
Subsystem: Respiratory chain

1. Mannose 1 phosphate guanylyltransferase, EC 2.7.7.13
   GTP + H+ + D-Mannose 1-phosphate -> GDP-D-mannose + Diphosphate  (cytosol)
   Genes: WP_069312339.1
Subsystem: Fructose and mannose metabolism

1. 5-Methylcytosine aminohydrolase, EC 3.5.4.1
   H+ + H2O + 5-Methylcytosine <-> Ammonium + Thymine  (cytosol)
   Genes: WP_069312214.1
Subsystem: Nucleotide Metabolism

1. Myo Inositol 1 phosphate synthase, EC 5.5.1.4
   D-Glucose 6-phosphate -> 1D-myo-Inositol 1-phosphate  (cytosol)
   Genes: WP_069311839.1
Subsystem: Inositol phosphate metabolism

1. 5,10-methylenetetrahydrofolate reductase (Ferredoxin) Electron bifurcating
   H+ + 5,10-Methylenetetrahydrofolate + 2 NADH + Ferredoxin (oxidized form 4:2) <-> 5-Methyltetrahydrofolate + 2 NAD+ + Ferredoxin (reduced form 4:2)  (cytosol)
Subsystem: Wood Ljungadhl Pathway

1. Ammomnium proton dissociation
   H+ + Ammonia <-> Ammonium  (cytosol)
   Genes: none (spontaneous)
Subsystem: Other

1. Nucleoside-triphosphatase (ATP), EC 3.6.4.9
   ATP + H2O -> ADP + H+ + Phosphate  (cytosol)
   Genes: WP_069312639.1 or WP_069313008.1
2. ATP maintenance requirement, EC 3.6.1.15, 3.6.1.3, 3.6.1.5
   ATP + H2O -> ADP + H+ + Phosphate  (cytosol)
   Genes: none (spontaneous)
Subsystem: Biomass and maintenance functions

1. NTRARz
   Nitrate + Reduced thioredoxin -> H2O + Nitrite + Oxidized thioredoxin  (cytosol)
   Genes: WP_069313896.1
Subsystem: Nitrite metabolism

1. Phenylacetic acid transport via outer membrane porin
   Phenylacetic acid [extracellular space] <-> Phenylacetic acid [periplasm]
   Genes: WP_069313127.1
Subsystem: Aromatic Acid Breakdown

1. Polyphosphate kinase
   ATP + Diphosphate -> ADP + Inorganic triphosphate  (cytosol)
   Genes: WP_069312943.1
Subsystem: Respiration

1. Pyridoxine oxidase, EC 1.4.3.5
   O2 + Pyridoxine -> Hydrogen peroxide + Pyridoxal  (cytosol)
   Genes: WP_069311676.1 or WP_069312980.1
Subsystem: Vitamin B6 metabolism

1. Raffinose hydrolyzing enzyme, EC 3.2.1.26
   H2O + Raffinose -> D-Fructose + Melibiose  (cytosol)
   Genes: WP_069311904.1
Subsystem: Raffinose Metabolism

1. Raffinose hydrolase, EC 3.2.1.26
   H2O + Raffinose -> D-Fructose + Melibiose  (periplasm)
   Genes: WP_069311904.1
Subsystem: Alternate Carbon source

1. Succinyl-coA reductase (NADPH), EC 1.2.1.76
   H+ + NADPH + Succinyl-CoA <-> CoA + NADP+ + Succinic semialdehyde  (cytosol)
   Genes: WP_069311742.1
Subsystem: Oxidoreduction of electron transfer metabolites

1. Thiosulfate Reductase, EC 2.8.1.3
   2 Reduced glutathione + Thiosulfate <-> Oxidized glutathione + Hydrogen sulfide + Sulfite  (cytosol)
Subsystem: Sulfur metabolism